MapMan bin: Protein biosynthesis > ribosome biogenesis > rRNA biosynthesis > ITS2 rRNA removal > pre-rRNA cleavage factor (LAS1)
Species: Medicago truncatula
Database: MapMan bin assignment (PLAZA 5.0)
Identifier: 17.1.1.9.1
Parent bin: Protein biosynthesis > ribosome biogenesis > rRNA biosynthesis > ITS2 rRNA removal

Genes assigned to this bin (1):
- Medtr5g089190
